Protein glycosylation in Mycobacterium kyorinense

Class: Protein modification. Proteins placed by automatic annotation (unreviewed entries).

Other members. Genes: AWC14_05855 (A0A1X1XVV8)
